Organism: Nicotiana tabacum
Source: PlantRegMap

Genes with the motif in their promoter (733):
LOC107759105, LOC107759163, LOC107759177, LOC107759289, LOC107759359, LOC107759480, LOC107759490, LOC107759493, LOC107759626, LOC107759677, LOC107759693, LOC107759703, LOC107759869, LOC107759900, LOC107759920, LOC107759928, LOC107759987, LOC107760004, LOC107760022, LOC107760112, LOC107760142, LOC107760193, LOC107760399, LOC107760590, LOC107760653,
LOC107760720, LOC107760809, LOC107761176, LOC107761205, LOC107761613, LOC107761635, LOC107761758, LOC107762333, LOC107762371, LOC107762414, LOC107762807, LOC107763244, LOC107763330, LOC107763382, LOC107763865, LOC107763945, LOC107763973, LOC107763996, LOC107764263, LOC107764436, LOC107764442, LOC107764461, LOC107764546, LOC107764636, LOC107764685,
LOC107764687, LOC107764944, LOC107764968, LOC107764998, LOC107765161, LOC107765162, LOC107765166, LOC107765183, LOC107765207, LOC107765229, LOC107765236, LOC107765252, LOC107765333, LOC107765336, LOC107765440, LOC107765523, LOC107765532, LOC107765540, LOC107765633, LOC107765643, LOC107765655, LOC107765722, LOC107765859, LOC107766020, LOC107766160,
LOC107766235, LOC107766320, LOC107766458, LOC107766661, LOC107766681, LOC107766748, LOC107766840, LOC107767290, LOC107767341, LOC107767543, LOC107767603, LOC107767607, LOC107767645, LOC107767677, LOC107767681, LOC107767716, LOC107767818, LOC107767853, LOC107767890, LOC107768102, LOC107768382, LOC107768430, LOC107768505, LOC107768637, LOC107768666,
LOC107768725, LOC107768928, LOC107769081, LOC107769235, LOC107769347, LOC107769428, LOC107769513, LOC107769763, LOC107769869, LOC107769949, LOC107769986, LOC107770115, LOC107770124, LOC107770138, LOC107770253, LOC107770254, LOC107770310, LOC107770331, LOC107770442, LOC107770470, LOC107770577, LOC107770675, LOC107770719, LOC107770828, LOC107770948,
LOC107771151, LOC107771174, LOC107771254, LOC107771263, LOC107771319, LOC107771333, LOC107771337, LOC107771353, LOC107771371, LOC107771750, LOC107771871, LOC107771922, LOC107772172, LOC107772325, LOC107772355, LOC107772594, LOC107772694, LOC107773715, LOC107773719, LOC107773725, LOC107773856, LOC107773899, LOC107774002, LOC107774130, LOC107774236,
LOC107774382, LOC107774437, LOC107774440, LOC107774807, LOC107774851, LOC107774889, LOC107774971, LOC107774980, LOC107775185, LOC107775239, LOC107775437, LOC107775492, LOC107775522, LOC107775577, LOC107775616, LOC107775650, LOC107775860, LOC107775903, LOC107776032, LOC107776110, LOC107776114, LOC107776302, LOC107776482, LOC107776633, LOC107777023,
LOC107777332, LOC107777369, LOC107777380, LOC107777473, LOC107777889, LOC107777920, LOC107777958, LOC107778024, LOC107778165, LOC107778205, LOC107778426, LOC107778498, LOC107778580, LOC107778594, LOC107778717, LOC107778762, LOC107778806, LOC107778907, LOC107778948, LOC107778950, LOC107778957, LOC107779353, LOC107779748, LOC107779855, LOC107780220,
LOC107780241, LOC107780257, LOC107780352, LOC107780480, LOC107780586, LOC107780700, LOC107780703, LOC107780764, LOC107780781, LOC107781082, LOC107781182, LOC107781196, LOC107781218, LOC107781335, LOC107781666, LOC107781678, LOC107781692, LOC107781710, LOC107781963, LOC107782031, LOC107782046, LOC107782104, LOC107782139, LOC107782181, LOC107782217,
LOC107782219, LOC107782254, LOC107782378, LOC107782428, LOC107782469, LOC107782482, LOC107782532, LOC107782713, LOC107782724, LOC107783006, LOC107783916, LOC107784022, LOC107784197, LOC107784466, LOC107784557, LOC107784630, LOC107784830, LOC107784894, LOC107784896, LOC107784918, LOC107785057, LOC107785329, LOC107785458, LOC107785705, LOC107786295,
LOC107786373, LOC107786434, LOC107786436, LOC107786437, LOC107786601, LOC107786677, LOC107786787, LOC107787045, LOC107787341, LOC107787457, LOC107787506, LOC107787522, LOC107787580, LOC107787721, LOC107787818, LOC107787827, LOC107788208, LOC107788247, LOC107788282, LOC107788287, LOC107788462, LOC107788587, LOC107788622, LOC107788820, LOC107788951,
LOC107789031, LOC107789257, LOC107789265, LOC107789331, LOC107789382, LOC107789397, LOC107789399, LOC107789493, LOC107789524, LOC107789553, LOC107789603, LOC107789657, LOC107790050, LOC107790135, LOC107790158, LOC107790231, LOC107790293, LOC107790462, LOC107790507, LOC107790632, LOC107790838, LOC107790928, LOC107790969, LOC107791311, LOC107791534,
LOC107791747, LOC107791857, LOC107791988, LOC107792114, LOC107792153, LOC107792277, LOC107792294, LOC107792327, LOC107792504, LOC107792511, LOC107792685, LOC107792715, LOC107792745, LOC107792760, LOC107792804, LOC107792810, LOC107792861, LOC107792885, LOC107793013, LOC107793073, LOC107793247, LOC107793312, LOC107793318, LOC107793393, LOC107793631,
LOC107793767, LOC107793868, LOC107794067, LOC107794197, LOC107794260, LOC107794265, LOC107794295, LOC107794440, LOC107794545, LOC107794652, LOC107794680, LOC107794706, LOC107794820, LOC107794862, LOC107795092, LOC107795123, LOC107795385, LOC107795391, LOC107795495, LOC107795577, LOC107795606, LOC107796072, LOC107796076, LOC107796097, LOC107796189,
LOC107796382, LOC107796386, LOC107796414, LOC107796421, LOC107796451, LOC107796573, LOC107796683, LOC107796706, LOC107796848, LOC107797030, LOC107797110, LOC107797279, LOC107797390, LOC107797401, LOC107797774, LOC107797775, LOC107797850, LOC107797857, LOC107797876, LOC107797955, LOC107798040, LOC107798168, LOC107798335, LOC107798404, LOC107798461,
LOC107798476, LOC107798579, LOC107798662, LOC107798715, LOC107798853, LOC107799035, LOC107799199, LOC107799332, LOC107799333, LOC107799468, LOC107799496, LOC107799705, LOC107799834, LOC107799837, LOC107799846, LOC107799891, LOC107799918, LOC107799942, LOC107800209, LOC107800241, LOC107800317, LOC107800518, LOC107800521, LOC107800580, LOC107800624,
LOC107800662, LOC107800837, LOC107801034, LOC107801077, LOC107801156, LOC107801162, LOC107801207, LOC107801262, LOC107801336, LOC107801355, LOC107801500, LOC107801585, LOC107801607, LOC107801769, LOC107801936, LOC107802002, LOC107802140, LOC107802169, LOC107802230, LOC107802248, LOC107802502, LOC107802652, LOC107802655, LOC107802714, LOC107802864,
LOC107803018, LOC107803059, LOC107803108, LOC107803247, LOC107803257, LOC107803258, LOC107803305, LOC107803485, LOC107803538, LOC107803579, LOC107803687, LOC107804049, LOC107804064, LOC107804097, LOC107804107, LOC107804223, LOC107804239, LOC107804253, LOC107804282, LOC107804291, LOC107804305, LOC107804486, LOC107804549, LOC107804641, LOC107804770,
LOC107804773, LOC107804924, LOC107804927, LOC107805027, LOC107805089, LOC107805185, LOC107805304, LOC107805320, LOC107805490, LOC107805534, LOC107805846, LOC107805869, LOC107806018, LOC107806035, LOC107806130, LOC107806131, LOC107806252, LOC107806343, LOC107806367, LOC107806381, LOC107806638, LOC107806651, LOC107807094, LOC107807215, LOC107807277,
LOC107807358, LOC107807396, LOC107807416, LOC107807463, LOC107807487, LOC107807562, LOC107807574, LOC107807610, LOC107807617, LOC107807672, LOC107807730, LOC107807745, LOC107807767, LOC107807811, LOC107808168, LOC107808187, LOC107808349, LOC107808356, LOC107808466, LOC107808710, LOC107808724, LOC107808740, LOC107808770, LOC107808862, LOC107808867,
LOC107808922, LOC107809040, LOC107809079, LOC107809115, LOC107809146, LOC107809459, LOC107809521, LOC107809671, LOC107809880, LOC107810310, LOC107810369, LOC107810491, LOC107810519, LOC107810622, LOC107810667, LOC107810732, LOC107811045, LOC107811521, LOC107811599, LOC107811614, LOC107811657, LOC107811753, LOC107811799, LOC107811897, LOC107812092,
LOC107812159, LOC107812189, LOC107812219, LOC107812238, LOC107812336, LOC107812431, LOC107812583, LOC107812593, LOC107812765, LOC107812781, LOC107813103, LOC107813286, LOC107813305, LOC107813714, LOC107813733, LOC107813950, LOC107813957, LOC107814041, LOC107814042, LOC107814166, LOC107814377, LOC107814450, LOC107814726, LOC107814891, LOC107814966,
LOC107815157, LOC107815408, LOC107815966, LOC107816110, LOC107816263, LOC107816350, LOC107816376, LOC107816377, LOC107816593, LOC107816656, LOC107816701, LOC107816755, LOC107816852, LOC107816973, LOC107817210, LOC107817384, LOC107817571, LOC107817605, LOC107817610, LOC107817630, LOC107817722, LOC107817803, LOC107817853, LOC107817878, LOC107817928,
LOC107818074, LOC107818209, LOC107818280, LOC107818296, LOC107818340, LOC107818372, LOC107818390, LOC107818394, LOC107818493, LOC107818501, LOC107818574, LOC107818610, LOC107818619, LOC107818632, LOC107818639, LOC107819100, LOC107819102, LOC107819261, LOC107819301, LOC107819346, LOC107819407, LOC107819601, LOC107819610, LOC107819613, LOC107819650,
LOC107819746, LOC107819771, LOC107819826, LOC107819840, LOC107819845, LOC107819885, LOC107820001, LOC107820213, LOC107820301, LOC107820342, LOC107820629, LOC107820640, LOC107820794, LOC107820948, LOC107821045, LOC107821085, LOC107821107, LOC107821136, LOC107821296, LOC107821651, LOC107822056, LOC107822162, LOC107822218, LOC107822241, LOC107822295,
LOC107822427, LOC107822465, LOC107822544, LOC107822661, LOC107823050, LOC107823136, LOC107823247, LOC107823256, LOC107823317, LOC107823381, LOC107823398, LOC107823469, LOC107823566, LOC107823656, LOC107823702, LOC107823726, LOC107823857, LOC107823866, LOC107823921, LOC107824069, LOC107824108, LOC107824139, LOC107824158, LOC107824192, LOC107824342,
LOC107824371, LOC107824461, LOC107824527, LOC107824722, LOC107824723, LOC107824735, LOC107824777, LOC107824871, LOC107824948, LOC107825050, LOC107825101, LOC107825205, LOC107825337, LOC107825387, LOC107825549, LOC107825691, LOC107825698, LOC107825768, LOC107825939, LOC107826144, LOC107826286, LOC107826582, LOC107826967, LOC107827068, LOC107827107,
LOC107827159, LOC107827239, LOC107827275, LOC107827435, LOC107827538, LOC107828104, LOC107828136, LOC107828230, LOC107828274, LOC107828485, LOC107828568, LOC107828750, LOC107829277, LOC107829283, LOC107829499, LOC107829560, LOC107829617, LOC107829972, LOC107830310, LOC107830370, LOC107830438, LOC107830459, LOC107830477, LOC107830582, LOC107830675,
LOC107830700, LOC107830769, LOC107830865, LOC107830953, LOC107831254, LOC107831370, LOC107831513, LOC107831529, LOC107831613, LOC107831671, LOC107831672, LOC107831702, LOC107831767, LOC107831799, LOC107831907, LOC107832135, LOC107832271, LOC107832374, LOC107832529, LOC107832619, LOC107832632, LOC107832707, LOC107832838, orf110a, petN,
rps2, TRNAA-AGC, TRNAC-GCA, TRNAG-GCC, TRNAI-AAU, TRNAL-CAG, TRNAL-UAA, TRNAN-GUU

Regulon: LOC107821409 targets
